Organism: Pseudomonas cremoricolorata. Proteins placed by automatic annotation (unreviewed entries).

Member: anhydro-N-acetylmuramic acid kinase (EC 2.7.1.170). Genes: anmK (LK03_07620, A0A089WKQ5)
  1,6-anhydro-N-acetyl-beta-muramate + ATP + H2O = N-acetyl-D-muramate 6-phosphate + ADP + H(+) [RHEA:24952]

Pathway: 1,6-anhydro-N-acetylmuramate degradation (amino-sugar metabolism) in Pseudomonas cremoricolorata.
